Pathway: Novobiocin biosynthesis - Taylorella equigenitalis 14/56
KEGG pathway teg00401
Organism: Taylorella equigenitalis 14/56 (Prokaryotes > Bacteria > Betaproteobacteria > Taylorella)
Derived from the reference map by orthology, which does not show that the pathway is active here.
Class: Metabolism > Biosynthesis of other secondary metabolites

[Reactions]
  L-Tyrosine <=> 3-(4-Hydroxyphenyl)pyruvate. L-Tyrosine + 2-Oxoglutarate <=> 3-(4-Hydroxyphenyl)pyruvate + L-Glutamate (R00734, EC 2.6.1.57). Catalysed by aromatic-amino-acid transaminase: tyrB (KUK_0695).
  Prephenate => 3-(4-Hydroxyphenyl)pyruvate. Prephenate + NAD+ <=> 3-(4-Hydroxyphenyl)pyruvate + CO2 + NADH + H+ (R01728, EC 1.3.1.12). Catalysed by prephenate dehydrogenase: tyrA (KUK_0429).
